Pathway: Amino sugar and nucleotide sugar metabolism - Dermacoccus sp. PAMC28757
KEGG pathway derm00520
Organism: Dermacoccus sp. PAMC28757 (Prokaryotes > Bacteria > Actinomycetota > Dermacoccus)
Derived from the reference map by orthology, which does not show that the pathway is active here.
Class: Metabolism > Glycan biosynthesis and metabolism

[UDP-MurNAc biosynthesis, Fru-6P => UDP-MurNAc (module M00995, complete in this genome)]
1) D-Fructose 6-phosphate => D-Glucosamine 6-phosphate. L-Glutamine + D-Fructose 6-phosphate <=> L-Glutamate + D-Glucosamine 6-phosphate (R00768, EC 2.6.1.16). Catalysed by glutamine---fructose-6-phosphate transaminase (isomerizing): glmS (H7F30_07030).
2) D-Glucosamine 6-phosphate <=> alpha-D-Glucosamine 1-phosphate. alpha-D-Glucosamine 1-phosphate <=> D-Glucosamine 6-phosphate (R02060, EC 5.4.2.10). Catalysed by phosphoglucosamine mutase: H7F30_14195.
3) alpha-D-Glucosamine 1-phosphate => N-Acetyl-alpha-D-glucosamine 1-phosphate. Acetyl-CoA + alpha-D-Glucosamine 1-phosphate <=> CoA + N-Acetyl-alpha-D-glucosamine 1-phosphate (R05332, EC 2.3.1.157). Catalysed by bifunctional UDP-N-acetylglucosamine pyrophosphorylase / glucosamine-1-phosphate N-acetyltransferase: glmU (H7F30_06825).
4) N-Acetyl-alpha-D-glucosamine 1-phosphate => UDP-N-acetyl-alpha-D-glucosamine. UTP + N-Acetyl-alpha-D-glucosamine 1-phosphate <=> Diphosphate + UDP-N-acetyl-alpha-D-glucosamine (R00416, EC 2.7.7.23). Catalysed by bifunctional UDP-N-acetylglucosamine pyrophosphorylase / glucosamine-1-phosphate N-acetyltransferase: glmU.
5) UDP-N-acetyl-alpha-D-glucosamine => UDP-N-acetyl-3-(1-carboxyvinyl)-D-glucosamine. Phosphoenolpyruvate + UDP-N-acetyl-alpha-D-glucosamine <=> UDP-N-acetyl-3-(1-carboxyvinyl)-D-glucosamine + Orthophosphate (R00660, EC 2.5.1.7). Catalysed by UDP-N-acetylglucosamine 1-carboxyvinyltransferase: H7F30_11680.
6) UDP-N-acetyl-3-(1-carboxyvinyl)-D-glucosamine => UDP-N-acetylmuramate. UDP-N-acetylmuramate + NAD+ <=> UDP-N-acetyl-3-(1-carboxyvinyl)-D-glucosamine + NADH + H+ (R03191, EC 1.3.1.98). Catalysed by UDP-N-acetylmuramate dehydrogenase: H7F30_14480. Alternatively: UDP-N-acetylmuramate + NADP+ <=> UDP-N-acetyl-3-(1-carboxyvinyl)-D-glucosamine + NADPH + H+ (R03192, EC 1.3.1.98). Catalysed by UDP-N-acetylmuramate dehydrogenase: H7F30_14480.

[UDP-Glc biosynthesis, Glc => UDP-Glc (module M00549, complete in this genome)]
1) alpha-D-Glucose => alpha-D-Glucose 6-phosphate. ATP + alpha-D-Glucose <=> ADP + alpha-D-Glucose 6-phosphate (R01786, EC 2.7.1.2). Catalysed by glucokinase: H7F30_12015, H7F30_12020. Alternatively: Polyphosphate + alpha-D-Glucose <=> Polyphosphate + alpha-D-Glucose 6-phosphate (R02189, EC 2.7.1.63). Catalysed by polyphosphate glucokinase: H7F30_09455.
2) alpha-D-Glucose 6-phosphate <=> D-Glucose 1-phosphate. D-Glucose 1-phosphate <=> alpha-D-Glucose 6-phosphate (R00959, EC 5.4.2.2). Catalysed by phosphoglucomutase: H7F30_13270.
3) D-Glucose 1-phosphate <=> UDP-glucose. UTP + D-Glucose 1-phosphate <=> Diphosphate + UDP-glucose (R00289, EC 2.7.7.9). Catalysed by UTP--glucose-1-phosphate uridylyltransferase: galU (H7F30_06610).

[GDP-Man biosynthesis, Fru-6P => GDP-Man (module M01000, complete in this genome)]
1) D-Fructose 6-phosphate <=> D-Mannose 6-phosphate. D-Mannose 6-phosphate <=> D-Fructose 6-phosphate (R00772, EC 5.3.1.8). Catalysed by mannose-6-phosphate isomerase: manA (H7F30_06170).
2) D-Mannose 6-phosphate <=> D-Mannose 1-phosphate (R01818, EC 5.4.2.8). Catalysed by phosphomannomutase: H7F30_07655, H7F30_07910.
3) D-Mannose 1-phosphate <=> GDP-mannose. GTP + D-Mannose 1-phosphate <=> Diphosphate + GDP-mannose (R00885, EC 2.7.7.13). Catalysed by mannose-1-phosphate guanylyltransferase: H7F30_10110; mannose-1-phosphate guanylyltransferase: H7F30_07550.

[UDP-Gal biosynthesis, Gal => UDP-Gal (module M00554, complete in this genome)]
1) alpha-D-Galactose => alpha-D-Galactose 1-phosphate. ATP + alpha-D-Galactose <=> ADP + alpha-D-Galactose 1-phosphate (R01092, EC 2.7.1.6). Catalysed by galactokinase: galK (H7F30_01665).
2) alpha-D-Galactose 1-phosphate <=> UDP-alpha-D-galactose. UDP-glucose + alpha-D-Galactose 1-phosphate <=> D-Glucose 1-phosphate + UDP-alpha-D-galactose (R00955, EC 2.7.7.12). Catalysed by UDPglucose--hexose-1-phosphate uridylyltransferase: galT (H7F30_01660).

[Further reactions]
* UDP-glucose => UDP-glucuronate. UDP-glucose + H2O + 2 NAD+ <=> UDP-glucuronate + 2 NADH + 2 H+ (R00286, EC 1.1.1.22). Catalysed by UDPglucose 6-dehydrogenase: H7F30_07295.
* UDP-glucose <=> UDP-alpha-D-galactose (R00291, EC 5.1.3.2). Catalysed by UDP-glucose 4-epimerase: galE (H7F30_01460), H7F30_14415.
* Chitobiose => N-Acetyl-D-glucosamine. Chitobiose + H2O <=> 2 N-Acetyl-D-glucosamine (R00022, EC 3.2.1.52). Catalysed by beta-N-acetylhexosaminidase: H7F30_07075.
* alpha-D-Glucose 6-phosphate <=> beta-D-Fructose 6-phosphate (R02740, EC 5.3.1.9). Catalysed by glucose-6-phosphate isomerase: H7F30_10425.
* alpha-D-Glucose 6-phosphate <=> D-Fructose 6-phosphate (R13199, EC 5.3.1.9). Catalysed by glucose-6-phosphate isomerase: H7F30_10425.
* D-Glucose 1-phosphate <=> ADP-glucose. ATP + D-Glucose 1-phosphate <=> Diphosphate + ADP-glucose (R00948, EC 2.7.7.27). Catalysed by glucose-1-phosphate adenylyltransferase: H7F30_00195, glgC (H7F30_10580).
* D-Fructose => D-Fructose 6-phosphate. ATP + D-Fructose <=> ADP + D-Fructose 6-phosphate (R00760, EC 2.7.1.4). Catalysed by fructokinase: H7F30_14135.

[Other genes on the map]
* pseB (H7F30_07795): UDP-N-acetylglucosamine 4,6-dehydratase (inverting) [K15894; EC 4.2.1.115]

[Modules complete in this genome]
* UDP-Glc biosynthesis, Glc => UDP-Glc (M00549)
* UDP-Gal biosynthesis, Gal => UDP-Gal (M00554)
* UDP-GlcNAc biosynthesis, prokaryotes, Fru-6P => UDP-GlcNAc (M00909)
* UDP-MurNAc biosynthesis, Fru-6P => UDP-MurNAc (M00995)
* GDP-Man biosynthesis, Fru-6P => GDP-Man (M01000)
